Pathway: Motor proteins - Fragaria vesca (woodland strawberry)
KEGG pathway fve04814
Organism: Fragaria vesca (woodland strawberry) (Eukaryotes > Plants > Eudicots > Rose family)
Genes are placed on KEGG's reference pathway by orthology. The organism may not use every step.
Class: Cellular Processes > Cell motility

Genes
- 105350300: dynein light chain 1, cytoplasmic-like [K10418]
- 101300482: uncharacterized LOC101300482 [K10418]
- 105349761: dynein light chain 1, cytoplasmic-like [K10418]
- 101314731: dynein light chain LC6, flagellar outer arm [K10418]
- 101314649: dynein light chain 1, cytoplasmic [K10418]
- 101299855: dynein light chain 1, cytoplasmic [K10418]
- 101304209: dynein light chain LC6, flagellar outer arm-like [K10418]
- 101292731: dynein light chain 1, cytoplasmic-like [K10418]
- 101310973: uncharacterized LOC101310973 [K10418]
- 101308980: F-actin-capping protein subunit alpha [K10364]
- 101305724: probable F-actin-capping protein subunit beta [K10365]
- 101309885: tubulin alpha chain [K07374]
- 101301331: tubulin alpha-3 chain [K07374]
- 101296022: tubulin alpha-2 chain-like [K07374]
- 101306429: tubulin alpha chain-like [K07374]
- 101304579: tubulin alpha-1 chain-like [K07374]
- 101309809: tubulin alpha-3 chain [K07374]
- 101313099: tubulin beta chain [K07375]
- 101312998: tubulin beta chain [K07375]
- 101305819: tubulin beta chain-like [K07375]
- 101308576: tubulin beta chain-like [K07375]
- 101304093: tubulin beta chain-like [K07375]
- 101292553: tubulin beta-1 chain [K07375]
- 101314192: tubulin beta-1 chain-like [K07375]
- 101297665: tubulin gamma-1 chain [K10389]
- 101314520: armadillo repeat-containing kinesin-like protein 1 [K10396; EC 5.6.1.3]
- 101315275: armadillo repeat-containing kinesin-like protein 2 [K10396; EC 5.6.1.3]
- 101302680: kinesin-1-like protein PSS1 [K10396; EC 5.6.1.3]
- 101312423: 125 kDa kinesin-related protein [K10398]
- 101299974: 125 kDa kinesin-related protein [K10398]
- 101310910: 125 kDa kinesin-related protein [K10398]
- 101299267: kinesin-related protein 11 [K11498]
- 101305141: centromere-associated protein E [K11498]
- 101306988: kinesin-like protein NACK1 [K11498]
- 101301847: kinesin-like protein NACK2 [K11498]
- 101301753: kinesin-related protein 11 [K11498]
- 101300397: kinesin-like protein NACK2 [K11498]
- 101306666: kinesin-like protein NACK2 [K11498]
- 101308803: centromere-associated protein E [K11498]
- 101309174: kinesin-related protein 4 [K11498]
- 101315243: kinesin-like protein NACK1 [K11498]
- 101314473: kinesin-like protein KIF19 [K26157]
- 101303365: kinesin-like protein KIF19 [K26157]
- 101314684: kinesin-like protein KIF22 [K10403]
- 101312503: kinesin-like protein KIF22 [K10403]
- 101313387: phragmoplast orienting kinesin 2 [K10400]
- 101296198: kinesin-like protein KIN12B [K10400]
- 101291225: kinesin-like protein KIN12B [K10400]
- 101297433: phragmoplast orienting kinesin-1 [K10400]
- 101300809: phragmoplast orienting kinesin-1 [K10400]
- 101312098: kinesin-13A-like [K10393]
- 101310597: kinesin-13A [K10393]
- 101311984: kinesin-13A [K10393]
- 101293857: kinesin-3 [K10405; EC 5.6.1.4]
- 101300305: kinesin-1 [K10405; EC 5.6.1.4]
- 101305609: kinesin-like protein KIF3A [K10406]
- 105349795: kinesin-4 [K10406]
- 101304853: kinesin-like calmodulin-binding protein homolog [K10406]
- 101295177: kinesin-like protein KIF3C [K10406]
- 101294349: kinesin KP1 [K10406]
- 101310521: kinesin-4 [K10406]
- 101295440: kinesin-like protein KIFC3 [K10406]
- 101304022: kinesin-4-like [K10406]
- 101292828: kinesin-4 [K10406]
- 101314287: kinesin-4 [K10406]
- 101293656: myosin-16 [K10357]
- 101308035: myosin-6-like [K10357]
- 101308904: myosin-17-like [K10357]
- 101314109: myosin-11 [K10357]
- 101291409: myosin-2 [K10357]
- 101309925: myosin-8 [K10357]
- 101298726: myosin-15 [K10357]
- 101292078: actin-7-like [K10355]
- 101313255: actin-97-like [K10355]
- 101293316: actin [K10355]
- 101297518: actin-1 [K10355]
- 101313051: actin-7 [K10355]
- 101313911: actin-like [K10355]
